Organism: Galdieria sulphuraria
Source: MapMan bin assignment (Mercator4 X4, Ensembl Plants 39)

Genes assigned to this bin (2):
- Gasu_09560 (ATP-binding protein involved in chromosome partitioning)
- Gasu_44650 (ATP-binding protein involved in chromosome partitioning)

MapMan bin: Coenzyme metabolism > iron-sulfur cluster assembly machineries > mitochondrial ISC system > transfer phase > INDL component
Identifier: 7.11.2.2.3
Parent bin: Coenzyme metabolism > iron-sulfur cluster assembly machineries > mitochondrial ISC system > transfer phase
